Exchange and demand reactions in Pseudomonas nicosulfuronedens
Subsystem of Pseudomonas nicosulfuronedens S14 (Dengtongchu/Genome-metabolic-model), a genome-scale metabolic model of Pseudomonas nicosulfuronedens. It holds 14 reactions.

Boundary reactions, extracellular space, both ways: Trans 4 Hydroxy L proline; Arbutin 6-phosphate; L-Fucose; D-Galacturonate; D-Malate; Propanoyl phosphate.

Boundary reactions, cytosol, leaves the system: 2-Octaprenyl-6-hydroxyphenol; 4-Hydroxy-benzyl alcohol; 5'-deoxyribose; Aminoacetaldehyde; S-Adenosyl-4-methylthio-2-oxobutanoate; Heme O C49H56FeN4O5; Molybdate; Siroheme.